S-adenosylmethioninamine biosynthesis in Microvirga mediterraneensis

Class: Amine and polyamine biosynthesis. Proteins placed by automatic annotation (unreviewed entries).

Sub-pathway: S-adenosylmethioninamine from S-adenosyl-L-methionine
Step 1 of 1: adenosylmethionine decarboxylase (EC 4.1.1.50). Genes: speD (H0S73_00725, A0A838BGG3)
  S-adenosyl-L-methionine + H(+) = S-adenosyl 3-(methylsulfanyl)propylamine + CO2 [RHEA:15981]
